Wybutosine-tRNA(Phe) biosynthesis in Haliaeetus albicilla

Class: tRNA modification. Proteins placed by automatic annotation (unreviewed entries).

Member: tRNA 4-demethylwyosine synthase (AdoMet-dependent) (EC 4.1.3.44). Genes: Tyw1 (HALALB_R15075, A0A7K7NF14)
  N(1)-methylguanosine(37) in tRNA(Phe) + pyruvate + S-adenosyl-L-methionine = 4-demethylwyosine(37) in tRNA(Phe) + 5'-deoxyadenosine + L-methionine + CO2 + H2O [RHEA:36347]
Member: tRNA(Phe) 7-[(3-amino-3-carboxypropyl)-4-demethylwyosine(37)-N(4)]-methyltransferase (EC 2.1.1.282). Genes: Tyw3 (HALALB_R10241, A0A7K7NLQ6)
  4-demethyl-7-[(3S)-3-amino-3-carboxypropyl]wyosine(37) in tRNA(Phe) + S-adenosyl-L-methionine = 7-[(3S)-3-amino-3-carboxypropyl]wyosine(37) in tRNA(Phe) + S-adenosyl-L-homocysteine + H(+) [RHEA:36635]
Member: tRNA(Phe) {7-[3-amino-3-(methoxycarbonyl)propyl]wyosine(37)-N}-methoxycarbonyltransferase (EC 2.3.1.231); tRNA(Phe) [7-(3-amino-3-carboxypropyl)wyosine(37)-O]-methyltransferase (EC 2.1.1.290). Genes: Lcmt2 (HALALB_R03961, A0A7K7NSP4)
  7-[(3S)-(3-amino-3-methoxycarbonyl)propyl]wyosine(37) in tRNA(Phe) + S-adenosyl-L-methionine + CO2 = wybutosine(37) in tRNA(Phe) + S-adenosyl-L-homocysteine + 2 H(+) [RHEA:37119]
  7-[(3S)-3-amino-3-carboxypropyl]wyosine(37) in tRNA(Phe) + S-adenosyl-L-methionine = 7-[(3S)-(3-amino-3-methoxycarbonyl)propyl]wyosine(37) in tRNA(Phe) + S-adenosyl-L-homocysteine [RHEA:36903]
